EMBL GEMs Alkalispirochaeta alkalica DSM 8900: Transport, Outer Membrane
Organism: Alkalispirochaeta alkalica DSM 8900
13 reactions and 2 genes.
The model file names no subsystems; reactions are grouped by the subsystem or pathway that their identifiers have in BiGG, VMH, KEGG or MetaCyc, so a group may be only a fragment of its pathway.

1. 3-methylbutanoic acid transport via diffusion (extracellular to periplasm)
   3-Methylbutanoic acid [extracellular space] <-> 3-Methylbutanoic acid [periplasm]
   Genes: WP_026244985.1

2. 3OXOADPt LPAREN ex RPAREN
   3-Oxoadipate [extracellular space] <-> 3-Oxoadipate [periplasm]

3. 4-Hydroxybenzoate transport (extracellular)
   4-Hydroxybenzoate [extracellular space] <-> 4-Hydroxybenzoate [periplasm]
   Genes: WP_026244985.1

4. Butanol transport via diffusion (extracellular to periplasm)
   Butanol [extracellular space] <-> Butanol [periplasm]
   Genes: WP_026244985.1

5. Benzoate transport via diffusion (extracellular to periplasm)
   Benzoate [extracellular space] <-> Benzoate [periplasm]
   Genes: WP_026244985.1

6. Cromate transport via diffusion (extracellular to periplasm)
   Chromate [extracellular space] <-> Chromate [periplasm]
   Genes: WP_026244985.1

7. Fe-enterobactin transport via ton system (extracellular)
   Fe-enterobactin [extracellular space] + H+ [periplasm] -> H+ [cytosol] + Fe-enterobactin [periplasm]

8. Guanine transport via diffusion (extracellular to periplasm)
   Guanine [extracellular space] <-> Guanine [periplasm]
   Genes: WP_026244985.1

9. 4-hydroxyphenylacetate transport via diffusion (extracellular to periplasm)
   4-Hydroxyphenylacetate [extracellular space] <-> 4-Hydroxyphenylacetate [periplasm]
   Genes: WP_083914987.1

10. Oxalate:Formate antiporter (extracellular to periplasm)
   Oxalate [extracellular space] <-> Oxalate [periplasm]
   Genes: WP_026244985.1

11. Salmochelin S4 Fe III transport via ton system extracellular
   H+ [periplasm] + Salmochelin-S4-Fe-III [extracellular space] -> H+ [cytosol] + Salmochelin-S4-Fe-III [periplasm]

12. Toluene  outer membrane porin transport
   Toluene [extracellular space] <-> Toluene [periplasm]
   Genes: WP_026244985.1

13. Uridine transport via diffusion (extracellular to periplasm)
   Uridine [extracellular space] <-> Uridine [periplasm]

Genes: WP_026244985.1, WP_083914987.1